Adenosylcobalamin biosynthesis in Natronospirillum operosum

Class: Cofactor biosynthesis. Proteins placed by automatic annotation (unreviewed entries).

Sub-pathway: adenosylcobalamin from cob(II)yrinate a,c-diamide
Step 2 of 7: corrinoid adenosyltransferase (EC 2.5.1.17). Genes: E4656_00800 (A0A4Z0WD92)
  2 cob(II)yrinate a,c diamide + reduced [electron-transfer flavoprotein] + 2 ATP = 2 adenosylcob(III)yrinate a,c-diamide + 2 triphosphate + oxidized [electron-transfer flavoprotein] + 3 H(+) [RHEA:11528]
  2 cob(II)alamin + reduced [electron-transfer flavoprotein] + 2 ATP = 2 adenosylcob(III)alamin + 2 triphosphate + oxidized [electron-transfer flavoprotein] + 3 H(+) [RHEA:28671]
Step 2 of 7: corrinoid adenosyltransferase (EC 2.5.1.17). Genes: cobO (E4656_06665, A0A4Z0W9L9)
  2 cob(II)alamin + reduced [electron-transfer flavoprotein] + 2 ATP = 2 adenosylcob(III)alamin + 2 triphosphate + oxidized [electron-transfer flavoprotein] + 3 H(+) [RHEA:28671]
  2 cob(II)yrinate a,c diamide + reduced [electron-transfer flavoprotein] + 2 ATP = 2 adenosylcob(III)yrinate a,c-diamide + 2 triphosphate + oxidized [electron-transfer flavoprotein] + 3 H(+) [RHEA:11528]
Step 5 of 7: adenosylcobinamide-phosphate guanylyltransferase (EC 2.7.7.62); adenosylcobinamide kinase (EC 2.7.1.156). Genes: cobU (E4656_06720, A0A4Z0WGH2)
  adenosylcob(III)inamide phosphate + GTP + H(+) = adenosylcob(III)inamide-GDP + diphosphate [RHEA:22712]
  adenosylcob(III)inamide + ATP = adenosylcob(III)inamide phosphate + ADP + H(+) [RHEA:15769]
  adenosylcob(III)inamide + GTP = adenosylcob(III)inamide phosphate + GDP + H(+) [RHEA:15765]
Step 7 of 7: adenosylcobinamide-GDP ribazoletransferase (EC 2.7.8.26). Genes: cobS (E4656_14160, A0A4Z0WCC5)
  alpha-ribazole 5'-phosphate + adenosylcob(III)inamide-GDP = adenosylcob(III)alamin 5'-phosphate + GMP + H(+) [RHEA:23560]
  alpha-ribazole + adenosylcob(III)inamide-GDP = adenosylcob(III)alamin + GMP + H(+) [RHEA:16049]

Sub-pathway: precorrin-2 from uroporphyrinogen III
Step 1 of 1: uroporphyrinogen-III C-methyltransferase (EC 2.1.1.107); precorrin-2 dehydrogenase (EC 1.3.1.76); sirohydrochlorin ferrochelatase (EC 4.99.1.4). Genes: cobA (E4656_04465, A0A4Z0WAJ3)
  uroporphyrinogen III + 2 S-adenosyl-L-methionine = precorrin-2 + 2 S-adenosyl-L-homocysteine + H(+) [RHEA:32459]
  precorrin-2 + NAD(+) = sirohydrochlorin + NADH + 2 H(+) [RHEA:15613]
  siroheme + 2 H(+) = sirohydrochlorin + Fe(2+) [RHEA:24360]

Not placed at a step:
Other members. Genes: cobI (E4656_06600, A0A4Z0W9K7), cobM (E4656_06620, A0A4Z0WCM9), cobD (E4656_06690, A0A4Z0WDV3), cbiE (E4656_06615, A0A4Z0WEH7), E4656_06610 (A0A4Z0WFD0), cobQ (E4656_06685, A0A4Z0WFU6), E4656_06595 (A0A4Z0WGF1), cobJ (E4656_06605, A0A4Z0WGT7)
